Phenazine biosynthesis - Halomonas profundus
KEGG pathway hpro00405
Organism: Halomonas profundus (Prokaryotes > Bacteria > other Gammaproteobacteria > Halomonas)
Projected from a reference pathway through KEGG orthologs, so not all of it need apply to this organism.
Class: Metabolism > Biosynthesis of other secondary metabolites

## Reactions
- (5S,6S)-6-Amino-5-hydroxycyclohexa-1,3-diene-1-carboxylate <=> (1R,6S)-6-Amino-5-oxocyclohex-2-ene-1-carboxylate (R09707, EC 5.3.3.17). Catalysed by trans-2,3-dihydro-3-hydroxyanthranilate isomerase: LMS44_19840.
- Chorismate => Anthranilate. Chorismate + L-Glutamine <=> Anthranilate + Pyruvate + L-Glutamate (R00986, EC 4.1.3.27). Catalysed by anthranilate synthase component I: LMS44_09255; anthranilate synthase component II: LMS44_09250, LMS44_14520.
